Isopentenyl diphosphate biosynthesis via DXP pathway in Micromonospora yangpuensis

Class: Isoprenoid biosynthesis. Proteins placed by automatic annotation (unreviewed entries).

Sub-pathway: isopentenyl diphosphate from 1-deoxy-D-xylulose 5-phosphate
Step 1 of 6: 1-deoxy-D-xylulose-5-phosphate reductoisomerase (EC 1.1.1.267). Genes: dxr (GA0070617_1822, A0A1C6UC88)
  2-C-methyl-D-erythritol 4-phosphate + NADP(+) = 1-deoxy-D-xylulose 5-phosphate + NADPH + H(+) [RHEA:13717]
Step 2 of 6: 2-C-methyl-D-erythritol 4-phosphate cytidylyltransferase (EC 2.7.7.60). Genes: ispD (GA0070617_2245, A0A1C6UGL7), ispD (GA0070617_5563, A0A1C6VEI6)
  2-C-methyl-D-erythritol 4-phosphate + CTP + H(+) = 4-CDP-2-C-methyl-D-erythritol + diphosphate [RHEA:13429]
Step 3 of 6: 4-(cytidine 5'-diphospho)-2-C-methyl-D-erythritol kinase (EC 2.7.1.148). Genes: ispE (GA0070617_1121, A0A1C6U5M5)
  4-CDP-2-C-methyl-D-erythritol + ATP = 4-CDP-2-C-methyl-D-erythritol 2-phosphate + ADP + H(+) [RHEA:18437]
Step 4 of 6: 2-C-methyl-D-erythritol 2,4-cyclodiphosphate synthase (EC 4.6.1.12). Genes: ispF (GA0070617_5562, A0A1C6VET8)
  4-CDP-2-C-methyl-D-erythritol 2-phosphate = 2-C-methyl-D-erythritol 2,4-cyclic diphosphate + CMP [RHEA:23864]
Step 5 of 6: (E)-4-hydroxy-3-methylbut-2-enyl-diphosphate synthase (flavodoxin) (EC 1.17.7.3). Genes: ispG (GA0070617_1824, A0A1C6UC24)
  (2E)-4-hydroxy-3-methylbut-2-enyl diphosphate + oxidized [flavodoxin] + H2O + 2 H(+) = 2-C-methyl-D-erythritol 2,4-cyclic diphosphate + reduced [flavodoxin] [RHEA:43604]
Step 6 of 6: 4-hydroxy-3-methylbut-2-enyl diphosphate reductase (EC 1.17.7.4). Genes: ispH (GA0070617_1239, A0A1C6U6A7)
  dimethylallyl diphosphate + 2 oxidized [2Fe-2S]-[ferredoxin] + H2O = (2E)-4-hydroxy-3-methylbut-2-enyl diphosphate + 2 reduced [2Fe-2S]-[ferredoxin] + 2 H(+) [RHEA:24825]
  isopentenyl diphosphate + 2 oxidized [2Fe-2S]-[ferredoxin] + H2O = (2E)-4-hydroxy-3-methylbut-2-enyl diphosphate + 2 reduced [2Fe-2S]-[ferredoxin] + 2 H(+) [RHEA:24488]
